7,8-dihydroneopterin triphosphate biosynthesis in Algoriphagus kandeliae

Class: Cofactor biosynthesis. Proteins placed by automatic annotation (unreviewed entries).

Sub-pathway: 7,8-dihydroneopterin triphosphate from GTP
Step 1 of 1: GTP cyclohydrolase I (EC 3.5.4.16). Genes: folE (E4S40_16275, A0A4Y9QIA6)
  GTP + H2O = 7,8-dihydroneopterin 3'-triphosphate + formate + H(+) [RHEA:17473]
